16bestgem Ectocarpus crouaniorum 2c MALE: C4 photosynthetic carbon assimilation cycle, PEPCK type
Organism: Ectocarpus crouaniorum
10 reactions and 30 genes.

- 2-oxoglutarate + L-alanine <-> L-glutamate + pyruvate in the cytosol. L-Alanine:2-oxoglutarate aminotransferase, encoded by (E_crouaniorum_2c_M_contig17_3725_1) or (E_crouaniorum_2c_M_contig23_6857_1) or (E_crouaniorum_2c_M_contig23_6857_1 and E_crouaniorum_2c_M_contig17_3725_1) or (E_crouaniorum_2c_M_contig22_6707_1 and E_crouaniorum_2c_M_contig12_2195_1).
- L-aspartate + 2-oxoglutarate <-> oxaloacetate + L-glutamate in the cytosol. L-Aspartate:2-oxoglutarate aminotransferase, encoded by (E_crouaniorum_2c_M_contig32_9905_1) or (E_crouaniorum_2c_M_contig17_3731_1) or (E_crouaniorum_2c_M_contig54_14798_1) or (E_crouaniorum_2c_M_contig34_10365_1) or (E_crouaniorum_2c_M_contig2_5326_1) or (E_crouaniorum_2c_M_contig9_17579_1).
- 2-oxoglutarate + L-aspartate <-> oxaloacetate + L-glutamate in the cytosol. L-Aspartate:2-oxoglutarate aminotransferase, encoded by (E_crouaniorum_2c_M_contig17_3731_1) or (E_crouaniorum_2c_M_contig32_9905_1) or (E_crouaniorum_2c_M_contig9_17579_1) or (E_crouaniorum_2c_M_contig54_14798_1).
- 2-oxoglutarate + L-alanine <-> L-glutamate + pyruvate in the cytosol. L-Alanine:2-oxoglutarate aminotransferase, encoded by (E_crouaniorum_2c_M_contig17_3725_1) or (E_crouaniorum_2c_M_contig23_6857_1) or (E_crouaniorum_2c_M_contig22_6707_1 and E_crouaniorum_2c_M_contig12_2195_1) or (E_crouaniorum_2c_M_contig23_6857_1 and E_crouaniorum_2c_M_contig17_3725_1).
- pyruvate + phosphate + ATP <-> H+ + phosphoenolpyruvate + AMP + diphosphate in the cytosol. ATP:pyruvate,orthophosphate phosphotransferase, encoded by E_crouaniorum_2c_M_contig47_13363_1.
- phosphoenolpyruvate + hydrogencarbonate -> phosphate + oxaloacetate in the cytosol. PEP carboxylase, encoded by (E_crouaniorum_2c_M_contig4_12181_1) or (E_crouaniorum_2c_M_contig28_8403_1).
- (S)-malate + NADP+ <-> H+ + NADPH + oxaloacetate in the cytosol. malate dehydrogenase (NADP+), encoded by E_crouaniorum_2c_M_contig4_11618_1.
- oxaloacetate + ATP <-> CO2 + phosphoenolpyruvate + ADP in the cytosol. ATP:oxaloacetate carboxy-lyase (transphosphorylating), encoded by E_crouaniorum_2c_M_contig22_6505_1.
- (S)-malate + NADP+ -> pyruvate + CO2 + NADPH in the cytosol. (S)-Malate:NADP+ oxidoreductase(oxaloacetate-decarboxylating), encoded by (E_crouaniorum_2c_M_contig14_2802_1) or (E_crouaniorum_2c_M_contig18_3999_1) or (E_crouaniorum_2c_M_contig12_2038_1) or (E_crouaniorum_2c_M_contig41_12453_1) or (E_crouaniorum_2c_M_contig8_17034_1).
- hydrogencarbonate + H+ <-> CO2 + H2O in the cytosol. Carbonic acid hydro-lyase, encoded by (E_crouaniorum_2c_M_contig44_12868_1) or (E_crouaniorum_2c_M_contig2_5599_1) or (E_crouaniorum_2c_M_contig17_3865_1) or (E_crouaniorum_2c_M_contig21_6146_1) or (E_crouaniorum_2c_M_contig50_14473_1) or (E_crouaniorum_2c_M_contig21_6146_1 and E_crouaniorum_2c_M_contig44_12868_1) or (E_crouaniorum_2c_M_contig56_14971_1 and E_crouaniorum_2c_M_contig14_2883_1 and E_crouaniorum_2c_M_contig66_16020_1 and E_crouaniorum_2c_M_contig2_5599_1 and E_crouaniorum_2c_M_contig66_16019_1) or (E_crouaniorum_2c_M_contig56_14971_1 and E_crouaniorum_2c_M_contig66_16020_1) or (E_crouaniorum_2c_M_contig14_2883_1) or (E_crouaniorum_2c_M_contig66_16019_1) or (E_crouaniorum_2c_M_contig2_5599_1 and E_crouaniorum_2c_M_contig14_2883_1) or (E_crouaniorum_2c_M_contig4_11965_1) or (E_crouaniorum_2c_M_contig2_5599_1 and E_crouaniorum_2c_M_contig14_2883_1 and E_crouaniorum_2c_M_contig56_14971_1 and E_crouaniorum_2c_M_contig66_16020_1).

Genes: E_crouaniorum_2c_M_contig17_3725_1, E_crouaniorum_2c_M_contig23_6857_1, E_crouaniorum_2c_M_contig22_6707_1, E_crouaniorum_2c_M_contig12_2195_1, E_crouaniorum_2c_M_contig32_9905_1, E_crouaniorum_2c_M_contig17_3731_1, E_crouaniorum_2c_M_contig54_14798_1, E_crouaniorum_2c_M_contig34_10365_1, E_crouaniorum_2c_M_contig2_5326_1, E_crouaniorum_2c_M_contig9_17579_1, E_crouaniorum_2c_M_contig4_11618_1, E_crouaniorum_2c_M_contig14_2802_1, E_crouaniorum_2c_M_contig18_3999_1, E_crouaniorum_2c_M_contig12_2038_1, E_crouaniorum_2c_M_contig41_12453_1, E_crouaniorum_2c_M_contig8_17034_1, E_crouaniorum_2c_M_contig4_12181_1, E_crouaniorum_2c_M_contig28_8403_1, E_crouaniorum_2c_M_contig22_6505_1, E_crouaniorum_2c_M_contig47_13363_1, E_crouaniorum_2c_M_contig44_12868_1, E_crouaniorum_2c_M_contig2_5599_1, E_crouaniorum_2c_M_contig17_3865_1, E_crouaniorum_2c_M_contig21_6146_1, E_crouaniorum_2c_M_contig50_14473_1, E_crouaniorum_2c_M_contig56_14971_1, E_crouaniorum_2c_M_contig14_2883_1, E_crouaniorum_2c_M_contig66_16020_1, E_crouaniorum_2c_M_contig66_16019_1, E_crouaniorum_2c_M_contig4_11965_1